# Emc10
Organism: Mus musculus (translated from human by orthology)
Evidence: text mining, prediction, high-throughput screens or automatic expansion of pathway diagrams; not curated as such by hand
Identifier: A0A0X1KG67

Text-mined or predicted regulation:
Transcription factors without a cited paper, each regulates transcription of Emc10: Ctcf, E2f1, E2f4, Egr1, Ets1, Stat1, Znf263 [PAZAR, DoRothEA confidence D]; Nrf1 [ENCODE-proximal]